Redox homeostasis > glutathione-based redox regulation > glutathione S-transferase activities > class zeta glutathione S-transferase
Calamus simplicifolius, MapMan bin assignment (PLAZA 5.0)

Identifier: 10.3.3.1
Parent bin: Redox homeostasis > glutathione-based redox regulation > glutathione S-transferase activities

Genes assigned to this bin (7):
CALSI_Maker00001185 CALSI_Maker00001193 CALSI_Maker00003470 CALSI_Maker00003496 CALSI_Maker00012094 CALSI_Maker00012098 CALSI_Maker00037481
